L-tryptophan biosynthesis in Panicum miliaceum

Class: Amino-acid biosynthesis. Proteins placed by automatic annotation (unreviewed entries).

Sub-pathway: L-tryptophan from chorismate
Step 4 of 5: indole-3-glycerol-phosphate synthase (EC 4.1.1.48). Genes: C2845_PM10G01520 (A0A3L6PI18), C2845_PM16G10370 (A0A3L6PT10), C2845_PM15G11210 (A0A3L6Q9Z3), C2845_PM04G17250 (A0A3L6QR68), C2845_PM09G01530 (A0A3L6RZ61), C2845_PM03G25810 (A0A3L6T657)
  1-(2-carboxyphenylamino)-1-deoxy-D-ribulose 5-phosphate + H(+) = (1S,2R)-1-C-(indol-3-yl)glycerol 3-phosphate + CO2 + H2O [RHEA:23476]
Step 5 of 5: tryptophan synthase (EC 4.2.1.20). Genes: C2845_PM14G02000 (A0A3L6PNV7), C2845_PM04G04270 (A0A3L6QTG5), C2845_PM13G02370 (A0A3L6RN28), C2845_PM02G44900 (A0A3L6SA12), C2845_PM02G44920 (A0A3L6SDF3), C2845_PM02G44910 (A0A3L6SE41), C2845_PM03G21660 (A0A3L6TCU0), C2845_PM01G23570 (A0A3L6TG46), C2845_PM01G23600 (A0A3L6TQK7), C2845_PM01G23590 (A0A3L6TU64)
  (1S,2R)-1-C-(indol-3-yl)glycerol 3-phosphate + L-serine = D-glyceraldehyde 3-phosphate + L-tryptophan + H2O [RHEA:10532]

Not placed at a step:
Other members. Genes: C2845_PM12G09010 (A0A3L6QJ34), C2845_PM11G18330 (A0A3L6RMY9), C2845_PM09G13750 (A0A3L6S1W1), C2845_PM02G30800 (A0A3L6S6C2), C2845_PM01G10200 (A0A3L6TQE0)
